CTP biosynthesis via de novo pathway in Caenibius tardaugens NBRC 16725

Class: Pyrimidine metabolism. Proteins placed by automatic annotation (unreviewed entries).

Sub-pathway: UDP from UMP (UMPK route)
Step 1 of 1: UMP kinase (EC 2.7.4.22). Genes: pyrH (NT2_01_03440, U2YHG6)
  UMP + ATP = UDP + ADP [RHEA:24400]

Sub-pathway: CTP from UDP
Step 2 of 2: CTP synthase (glutamine hydrolyzing) (EC 6.3.4.2). Genes: pyrG (NT2_02_00070, U2YI37)
  UTP + L-glutamine + ATP + H2O = CTP + L-glutamate + ADP + phosphate + 2 H(+) [RHEA:26426]
  L-glutamine + H2O = L-glutamate + NH4(+) [RHEA:15889]
  UTP + NH4(+) + ATP = CTP + ADP + phosphate + 2 H(+) [RHEA:16597]
